IMP biosynthesis via salvage pathway in Podargus strigoides

Class: Purine metabolism. Proteins placed by automatic annotation (unreviewed entries).

Sub-pathway: IMP from hypoxanthine
Step 1 of 1: hypoxanthine phosphoribosyltransferase (EC 2.4.2.8). Genes: Hprt1_0 (PODSTR_R13903, A0A7L4GMG6)
  GMP + diphosphate = guanine + 5-phospho-alpha-D-ribose 1-diphosphate [RHEA:25424]
  IMP + diphosphate = hypoxanthine + 5-phospho-alpha-D-ribose 1-diphosphate [RHEA:17973]

Not placed at a step:
Other members. Genes: Ampd2_0 (PODSTR_R03055, A0A7L4GE47), Ampd1 (PODSTR_R00076, A0A7L4GL98), Ampd3 (PODSTR_R11074, A0A7L4HGD6)
